Organism: Periweissella cryptocerci. Proteins placed by automatic annotation (unreviewed entries).

Sub-pathway: 5-phospho-alpha-D-ribose 1-diphosphate from D-ribose 5-phosphate (route I)
Step 1 of 1: ribose-phosphate diphosphokinase (EC 2.7.6.1). Genes: prs (EQG49_02000, A0A4P6YRS0), prs (EQG49_08015, A0A4P6YUF5)
  D-ribose 5-phosphate + ATP = 5-phospho-alpha-D-ribose 1-diphosphate + AMP + H(+) [RHEA:15609]

Pathway: 5-phospho-alpha-D-ribose 1-diphosphate biosynthesis (metabolic intermediate biosynthesis) in Periweissella cryptocerci.
